# HLA-DRA
Organism: Equus caballus

Receptors in cell-cell communication lists:
1. CD4: listed by ConnectomeDB2025; inferred from the human pair; PMID 11535811